Pathway: Propanoate metabolism - Tunicatimonas pelagia
KEGG pathway tpel00640
Organism: Tunicatimonas pelagia (Prokaryotes > Bacteria > Bacteroidota > Tunicatimonas)
Derived from the reference map by orthology, which does not show that the pathway is active here.
Class: Metabolism > Carbohydrate metabolism

## Propanoyl-CoA metabolism, propanoyl-CoA => succinyl-CoA (module M00741, partly present)
1. Propanoyl-CoA => (S)-Methylmalonyl-CoA. ATP + Propanoyl-CoA + HCO3- <=> ADP + Orthophosphate + (S)-Methylmalonyl-CoA (R01859, EC 6.4.1.3). Catalysed by propionyl-CoA carboxylase beta subunit: P0M28_24950; acetyl-CoA/propionyl-CoA/long-chain acyl-CoA carboxylase, biotin carboxylase, biotin carboxyl carrier protein: P0M28_23505.
2. (S)-Methylmalonyl-CoA <=> (R)-Methylmalonyl-CoA. (R)-Methylmalonyl-CoA <=> (S)-Methylmalonyl-CoA (R02765, EC 5.1.99.1). Catalysed by methylmalonyl-CoA/ethylmalonyl-CoA epimerase: mce (P0M28_27635).
3. (R)-Methylmalonyl-CoA <=> Succinyl-CoA (R00833, EC 5.4.99.2). Catalysed by methylmalonyl-CoA mutase: scpA (P0M28_30360).

## Further reactions
(Z)-But-2-ene-1,2,3-tricarboxylate <=> (2S,3R)-3-Hydroxybutane-1,2,3-tricarboxylate. (2S,3R)-3-Hydroxybutane-1,2,3-tricarboxylate <=> (Z)-But-2-ene-1,2,3-tricarboxylate + H2O (R04425, EC 4.2.1.99). Catalysed by aconitate hydratase 2 / 2-methylisocitrate dehydratase: P0M28_28430; aconitate hydratase A / 2-methylisocitrate dehydratase: P0M28_30340.
(2S,3R)-3-Hydroxybutane-1,2,3-tricarboxylate <=> Succinate. (2S,3R)-3-Hydroxybutane-1,2,3-tricarboxylate <=> Pyruvate + Succinate (R00409, EC 4.1.3.30). Catalysed by isocitrate/methylisocitrate lyase: aceA (P0M28_28855).
Propanoyl-CoA <=> Propionyladenylate. Propionyladenylate + CoA <=> AMP + Propanoyl-CoA (R00926, EC 6.2.1.1). Catalysed by acetyl-CoA synthetase: acs (P0M28_28765), P0M28_06880.
Propionyladenylate <=> Propanoate. ATP + Propanoate <=> Diphosphate + Propionyladenylate (R01354, EC 6.2.1.1). Catalysed by acetyl-CoA synthetase: acs, P0M28_06880.
Propanoyl phosphate <=> Propanoyl-CoA. Propanoyl-CoA + Orthophosphate <=> Propanoyl phosphate + CoA (R00921, EC 2.3.1.8). Catalysed by phosphate acetyltransferase: pta (P0M28_30255).
Enzyme N6-(dihydrolipoyl)lysine => Enzyme N6-(lipoyl)lysine. Enzyme N6-(dihydrolipoyl)lysine + NAD+ <=> Enzyme N6-(lipoyl)lysine + NADH + H+ (R07618, EC 1.8.1.4). Catalysed by dihydrolipoyl dehydrogenase: lpdA (P0M28_12525), lpdA (P0M28_13815).
Propanoate <=> Propanoyl-CoA. Acetyl-CoA + Propanoate <=> Acetate + Propanoyl-CoA (R00928, EC 2.8.3.1). Catalysed by propionate CoA-transferase: P0M28_07800.
Propanoate <=> Propanoyl phosphate. ATP + Propanoate <=> ADP + Propanoyl phosphate (R01353, EC 2.7.2.1). Catalysed by acetate kinase: P0M28_30245.
Acetyl-CoA => Malonyl-CoA. ATP + Acetyl-CoA + HCO3- <=> ADP + Orthophosphate + Malonyl-CoA (R00742, EC 6.4.1.2). Catalysed by acetyl-CoA carboxylase, biotin carboxylase subunit: accC (P0M28_15200); acetyl-CoA carboxylase carboxyl transferase subunit alpha: P0M28_23755; acetyl-CoA carboxylase carboxyl transferase subunit beta: accD (P0M28_17885); acetyl-CoA carboxylase biotin carboxyl carrier protein: accB (P0M28_15185); acetyl-CoA/propionyl-CoA/long-chain acyl-CoA carboxylase, biotin carboxylase, biotin carboxyl carrier protein: P0M28_23505.
Succinate <=> Succinyl-CoA. ATP + Succinate + CoA <=> ADP + Orthophosphate + Succinyl-CoA (R00405, EC 6.2.1.5). Catalysed by succinyl-CoA synthetase alpha subunit: sucD (P0M28_12245); succinyl-CoA synthetase beta subunit: sucC (P0M28_05090).
Glycerone phosphate => Methylglyoxal. Glycerone phosphate <=> Methylglyoxal + Orthophosphate (R01016, EC 4.2.3.3). Catalysed by methylglyoxal synthase: P0M28_13305.
(S)-Lactate <=> Lactoyl-CoA. Lactoyl-CoA + Propanoate <=> (S)-Lactate + Propanoyl-CoA (R01449, EC 2.8.3.1). Catalysed by propionate CoA-transferase: P0M28_07800.
